Gene list: KEGG_BRCA1/BRCA2-CONTAINING_COMPLEX_SUBUNIT_3
Species: Populus trichocarpa
Database: PlantGSEA
Description: BRCA1/BRCA2-containing complex subunit 3

Genes (1):
Potri.001G172800
